Organism: Marchantia polymorpha
Source: MapMan bin assignment (MapMan store resource 538)

Genes assigned to this bin (1):
- mapoly0042s0023

MapMan bin: Cell division > cell cycle organisation > sister chromatid separation > spindle assembly checkpoint machinery > mitotic checkpoint kinase (MPS1)
Identifier: 13.2.5.5.6
Parent bin: Cell division > cell cycle organisation > sister chromatid separation > spindle assembly checkpoint machinery
